Pathway: Ubiquinone and other terpenoid-quinone biosynthesis - Paenibacillus donghaensis
KEGG pathway pdh00130
Organism: Paenibacillus donghaensis (Prokaryotes > Bacteria > Bacilli > Paenibacillus)
The steps and any description are KEGG's general ones. This genome's genes are matched to them by orthology.
Class: Metabolism > Metabolism of cofactors and vitamins

## Menaquinone biosynthesis, futalosine pathway (module M00930, partly present)
1. Chorismate => 3-[(1-Carboxyvinyl)oxy]benzoate. Chorismate <=> 3-[(1-Carboxyvinyl)oxy]benzoate + H2O (R10666, EC 4.2.1.151). Catalysed by chorismate dehydratase: B9T62_20210.
2. 3-[(1-Carboxyvinyl)oxy]benzoate => 6-Amino-6-deoxyfutalosine. S-Adenosyl-L-methionine + 3-[(1-Carboxyvinyl)oxy]benzoate + H2O <=> 6-Amino-6-deoxyfutalosine + L-Methionine + HCO3- (R10667, EC 2.5.1.120). Catalysed by aminodeoxyfutalosine synthase: B9T62_26245.
3. 6-Amino-6-deoxyfutalosine => Futalosine. Reaction R10695. No gene is listed for this step.
4. Futalosine => Dehypoxanthine futalosine. Futalosine + H2O <=> Dehypoxanthine futalosine + Hypoxanthine (R08587, EC 3.2.2.26). Catalysed by futalosine hydrolase: B9T62_30180.
5. Dehypoxanthine futalosine => Cyclic dehypoxanthine futalosine. Dehypoxanthine futalosine + S-Adenosyl-L-methionine <=> Cyclic dehypoxanthine futalosine + 5'-Deoxyadenosine + L-Methionine (R08588, EC 1.21.98.1). Catalysed by cyclic dehypoxanthinyl futalosine synthase: mqnC (B9T62_04120).
6. Cyclic dehypoxanthine futalosine => 1,4-Dihydroxy-6-naphthoate. Cyclic dehypoxanthine futalosine <=> 1,4-Dihydroxy-6-naphthoate + Glycerone (R08589, EC 4.1.99.29). Catalysed by 5,8-dihydroxy-2-naphthoate synthase: B9T62_30185.

## Further reactions
* 4-Hydroxybenzoate + all-trans-Polyprenyl diphosphate => 4-Hydroxy-3-polyprenylbenzoate. all-trans-Polyprenyl diphosphate + 4-Hydroxybenzoate <=> 4-Hydroxy-3-polyprenylbenzoate + Diphosphate (R05000, EC 2.5.1.39). Catalysed by 4-hydroxybenzoate polyprenyltransferase: B9T62_20220, B9T62_34800.
* 2-Methoxy-6-all-trans-polyprenyl-1,4-benzoquinol => 5-Methoxy-2-methyl-3-(all-trans-polyprenyl)benzene-1,4-diol. S-Adenosyl-L-methionine + 2-Methoxy-6-all-trans-polyprenyl-1,4-benzoquinol <=> S-Adenosyl-L-homocysteine + 5-Methoxy-2-methyl-3-(all-trans-polyprenyl)benzene-1,4-diol (R09737, EC 2.1.1.201). Catalysed by demethylmenaquinone methyltransferase / 2-methoxy-6-polyprenyl-1,4-benzoquinol methylase: B9T62_20225.
* 1,4-Dihydroxy-2-naphthoate + all-trans-Polyprenyl diphosphate => Demethylmenaquinol. all-trans-Polyprenyl diphosphate + 1,4-Dihydroxy-2-naphthoate <=> Demethylmenaquinol + Diphosphate + CO2 (R10757, EC 2.5.1.74). Catalysed by 1,4-dihydroxy-2-naphthoate polyprenyltransferase: B9T62_30005.
* Demethylmenaquinol => Menaquinol. Demethylmenaquinol + S-Adenosyl-L-methionine <=> Menaquinol + S-Adenosyl-L-homocysteine (R09736, EC 2.1.1.163). Catalysed by demethylmenaquinone methyltransferase / 2-methoxy-6-polyprenyl-1,4-benzoquinol methylase: B9T62_20225.
* 4-Hydroxy-3-polyprenylbenzoate => 2-Polyprenylphenol. 2-Polyprenylphenol + CO2 <=> 4-Hydroxy-3-polyprenylbenzoate (R04985, EC 4.1.1.98). Catalysed by 4-hydroxy-3-polyprenylbenzoate decarboxylase: B9T62_06305; flavin prenyltransferase: B9T62_20215, B9T62_26970.
* Phylloquinone => Phylloquinol. Phylloquinone + NADH + H+ <=> Phylloquinol + NAD+ (R03816, EC 1.6.5.2). Catalysed by NAD(P)H dehydrogenase (quinone): B9T62_30585, B9T62_06150; NAD(P)H dehydrogenase (quinone): B9T62_30955, B9T62_11840.
* Menaquinone => Menaquinol. Menaquinone + H+ + NADH <=> Menaquinol + NAD+ (R02964, EC 1.6.5.2). Catalysed by NAD(P)H dehydrogenase (quinone): B9T62_30585, B9T62_06150; NAD(P)H dehydrogenase (quinone): B9T62_30955, B9T62_11840.
* 2-Polyprenyl-6-methoxy-1,4-benzoquinone + S-Adenosyl-L-methionine <=> 2-Polyprenyl-3-methyl-6-methoxy-1,4-benzoquinone + S-Adenosyl-L-homocysteine (R08774). Catalysed by demethylmenaquinone methyltransferase / 2-methoxy-6-polyprenyl-1,4-benzoquinol methylase: B9T62_20225.
